IMP biosynthesis via de novo pathway in Sciurus vulgaris

Class: Purine metabolism. Proteins placed by automatic annotation (unreviewed entries).

Sub-pathway: 5-amino-1-(5-phospho-D-ribosyl)imidazole-4-carboxamide from 5-amino-1-(5-phospho-D-ribosyl)imidazole-4-carboxylate
Step 1 of 2: phosphoribosylaminoimidazolesuccinocarboxamide synthase (EC 6.3.2.6); phosphoribosylaminoimidazole carboxylase (EC 4.1.1.21). Genes: ENSSVLG00005019565.1 (A0A8D2DJ76), ENSSVLG00005023780.1 (A0A8D2DUV7)
  5-amino-1-(5-phospho-D-ribosyl)imidazole-4-carboxylate + L-aspartate + ATP = (2S)-2-[5-amino-1-(5-phospho-beta-D-ribosyl)imidazole-4-carboxamido]succinate + ADP + phosphate + 2 H(+) [RHEA:22628]
  5-amino-1-(5-phospho-D-ribosyl)imidazole-4-carboxylate + H(+) = 5-amino-1-(5-phospho-beta-D-ribosyl)imidazole + CO2 [RHEA:10792]
Step 2 of 2: adenylosuccinate lyase (EC 4.3.2.2). Genes: ENSSVLG00005018698.1 (A0A8D2DFH9)
  (2S)-2-[5-amino-1-(5-phospho-beta-D-ribosyl)imidazole-4-carboxamido]succinate = 5-amino-1-(5-phospho-beta-D-ribosyl)imidazole-4-carboxamide + fumarate [RHEA:23920]
  N(6)-(1,2-dicarboxyethyl)-AMP = fumarate + AMP [RHEA:16853]

Sub-pathway: IMP from 5-formamido-1-(5-phospho-D-ribosyl)imidazole-4-carboxamide
Step 1 of 1: IMP cyclohydrolase (EC 3.5.4.10); phosphoribosylaminoimidazolecarboxamide formyltransferase (EC 2.1.2.3). Genes: ATIC (A0A8D2B3W5)
  IMP + H2O = 5-formamido-1-(5-phospho-D-ribosyl)imidazole-4-carboxamide [RHEA:18445]
  (6R)-10-formyltetrahydrofolate + 5-amino-1-(5-phospho-beta-D-ribosyl)imidazole-4-carboxamide = 5-formamido-1-(5-phospho-D-ribosyl)imidazole-4-carboxamide + (6S)-5,6,7,8-tetrahydrofolate [RHEA:22192]
  10-formyldihydrofolate + 5-amino-1-(5-phospho-beta-D-ribosyl)imidazole-4-carboxamide = 5-formamido-1-(5-phospho-D-ribosyl)imidazole-4-carboxamide + 7,8-dihydrofolate [RHEA:59144]

Sub-pathway: N(1)-(5-phospho-D-ribosyl)glycinamide from 5-phospho-alpha-D-ribose 1-diphosphate
Step 1 of 2: amidophosphoribosyltransferase (EC 2.4.2.14). Genes: ENSSVLG00005019646.1 (A0A8D2DGX0)
  5-phospho-beta-D-ribosylamine + L-glutamate + diphosphate = 5-phospho-alpha-D-ribose 1-diphosphate + L-glutamine + H2O [RHEA:14905]

Not placed at a step:
Other members. Genes: PFAS (A0A8D2CSL4), ENSSVLG00005013465.1 (A0A8D2CYS1), ENSSVLG00005024374.1 (A0A8D2DYP0)
